Organism: Candidatus Mancarchaeum acidiphilum Mia14, genome GCF_002214165.1 (Other_Archaea); 7 of 8 orthologous groups of one pathway present.

- NtpA, Archaeal/vacuolar-type H+-ATPase catalytic subunit A/Vma1 (COG1155; EC 7.1.2.2): Mia14_RS01770 (WP_088819846.1, 584 aa)
- NtpB, Archaeal/vacuolar-type H+-ATPase subunit B/Vma2 (COG1156; EC 7.1.2.2): Mia14_RS01775 (WP_088819847.1, 459 aa)
- NtpI, Archaeal/vacuolar-type H+-ATPase subunit I/STV1 (COG1269; EC 7.1.2.2): Mia14_RS01795 (WP_088819851.1, 656 aa)
- NtpE, Archaeal/vacuolar-type H+-ATPase subunit E/Vma4 (COG1390; EC 7.1.2.2): Mia14_RS01755 (WP_088819843.1, 186 aa)
- NtpD, Archaeal/vacuolar-type H+-ATPase subunit D/Vma8 (COG1394; EC 7.1.2.2): Mia14_RS01780 (WP_088819848.1, 208 aa)
- NtpF, Archaeal/vacuolar-type H+-ATPase subunit F/Vma7 (COG1436; EC 7.1.2.2): Mia14_RS01765 (WP_088819845.1, 116 aa)
- NtpC, Archaeal/vacuolar-type H+-ATPase subunit C/Vma6 (COG1527; EC 7.1.2.2): Mia14_RS01760 (WP_088819844.1, 357 aa)
Not found in this genome: NtpH (COG2811)

Pathway or system: A/V-type ATP synthase.
